LPS core biosynthesis in Gallionella capsiferriformans ES-2

Class: Bacterial outer membrane biogenesis. Proteins placed by automatic annotation (unreviewed entries).

Member: lipid IVA 3-deoxy-D-manno-octulosonic acid transferase (EC 2.4.99.12). Genes: Galf_2811 (D9SDY2)
  lipid IVA (E. coli) + CMP-3-deoxy-beta-D-manno-octulosonate = alpha-Kdo-(2->6)-lipid IVA (E. coli) + CMP + H(+) [RHEA:28066]
